A KEGG organism pathway
Organism: Photinus pyralis (common eastern firefly) (Eukaryotes > Animals > Insects > Coleoptera)
Derived from the reference map by orthology, which does not show that the pathway is active here.

Interactions and regulation (reference wiring, genes placed by orthology):
  Key: -> activation, -| inhibition, => induced expression, =| repressed expression, --- binding, -+- dissociation, ..> indirect effect, -/- lost interaction, ... state change.
  dpp -> tkv/sax
  tkv/sax -> Mad (phosphorylation)
  tkv/sax --- wit/put
  116169873 [GREM] -| dpp/gbb
  dpp/gbb -> wit
  sog -| dpp/gbb
  Mad -> 116162959 [SMAD4]/116165595 [SMAD4]
  116176716 [BAMBI] -| tkv/sax
  the complex of 116162959 [SMAD4]/116165595 [SMAD4] + Mad => emc
  rl -| Mad; Smox
  Smox -> 116162959 [SMAD4]/116165595 [SMAD4]
  116168281 [TMEM53] -| Mad
  MAN1 -| Mad; Smox
  116176716 [BAMBI] -| babo
  babo -> Smox (phosphorylation)
  Smurf -| babo
  Sara -+- Smox
  the complex of 116162959 [SMAD4]/116165595 [SMAD4] + Smox -> the complex of E2f2 + 116174839 [RBL1]
  the complex of E2f2 + 116174839 [RBL1] =| Myc
  the complex of 116163590 [SKP1]/116178437 [SKP1] + 116161016 [CUL1] + Roc1a -| Smox
  116177862 [SKI] --- the complex of Smr + HDAC1 + Sin3A
  the complex of 116177862 [SKI] + Smr + HDAC1 + Sin3A -| 116162959 [SMAD4]/116165595 [SMAD4]
  116176716 [BAMBI] -| sax
  sax -> Smox (phosphorylation)
  Rho1 -> 116171270 [ROCK1]
  116167624 [PPP2R1] group (116167624 [PPP2R1], Pp2A-29B, 116177879 [PPP2C], 116178140 [PPP2C]) -> S6k (dephosphorylation)

Genes:
  116163590: S-phase kinase-associated protein 1 [K03094]
  116178437: S-phase kinase-associated protein 1 [K03094]
  116161016: cullin 1 [K03347]
  116167624: serine/threonine-protein phosphatase 2A 65 kDa regulatory subunit A alpha isoform-like isoform X1 [K03456]
  Pp2A-29B (116167626): serine/threonine-protein phosphatase 2A 65 kDa regulatory subunit A alpha isoform [K03456]
  Roc1a (116168719): RING-box protein 1A [K03868; EC 2.3.2.32]
  rl (116176439): mitogen-activated protein kinase 1 isoform X1 [K04371; EC 2.7.11.24]
  Myc (116180555): Myc proto-oncogene protein [K04377]
  116177879: serine/threonine-protein phosphatase 2A catalytic subunit alpha isoform [K04382; EC 3.1.3.16]
  116178140: serine/threonine-protein phosphatase 2A catalytic subunit alpha isoform [K04382; EC 3.1.3.16]
  nej (116168756): CREB-binding protein isoform X1 [K04498; EC 2.3.1.48]
  116162959: mothers against decapentaplegic homolog 4-like isoform X1 [K04501]
  116165595: mothers against decapentaplegic homolog 4-like isoform X1 [K04501]
  Rho1 (116158907): ras-like GTP-binding protein Rho1 [K04513]
  116171270: Rho-associated protein kinase 1 [K04514; EC 2.7.11.39]
  Smr (116160976): nuclear receptor corepressor 1 isoform X1 [K04650]
  sog (116175956): chordin [K04657]
  dpp (116168588): bone morphogenetic protein 4 [K04662]
  put (116163210): activin receptor type-2A [K04670; EC 2.7.11.30]
  wit (116173980): bone morphogenetic protein receptor type-2 [K04671; EC 2.7.11.30]
  babo (116174428): TGF-beta receptor type-1 isoform X1 [K04674; EC 2.7.11.30]
  sax (116179018): activin receptor type-1 [K04675; EC 2.7.11.30]
  Mad (116175863): mothers against decapentaplegic homolog 1 [K04676]
  Smurf (116177919): E3 ubiquitin-protein ligase SMURF2 isoform X1 [K04678; EC 2.3.2.26]
  Sara (116181730): zinc finger FYVE domain-containing protein 9 [K04679]
  116174839: retinoblastoma-like protein 2 isoform X1 [K04681]
  E2f2 (116177097): transcription factor E2F4/5 [K04682]
  S6k (116176331): ribosomal protein S6 kinase beta [K04688; EC 2.7.11.1]
  HDAC1 (116173434): histone deacetylase 1/2 [K06067; EC 3.5.1.98]
  116176716: BMP and activin membrane-bound inhibitor [K10162]
  Sin3A (116173968): paired amphipathic helix protein Sin3a [K11644]
  tkv (116177804): bone morphogenetic protein receptor type-1B [K13578; EC 2.7.11.30]
  gbb (116172407): bone morphogenetic protein 7 [K16621]
  emc (116182781): DNA-binding protein inhibitor ID, other [K17696]
  MAN1 (116161677): inner nuclear membrane protein Man1 [K19410]
  116169873: gremlin [K23318]
  116168900: thrombospondin type-1 domain-containing protein 4 [K23377]
  Smox (116158951): mothers against decapentaplegic homolog 3 [K23605]
  116177862: Ski oncogene [K26503]
  116168281: uncharacterized protein LOC116168281 [K28359]

The pathway described above: TGF-beta signaling pathway - Photinus pyralis (common eastern firefly)
KEGG pathway ppyr04350
Class: Environmental Information Processing > Signal transduction
